MapMan bin: Protein biosynthesis > ribosome biogenesis > small ribosomal subunit (SSU) > SSU proteome > component RPS10
Species: Fragaria vesca
Database: MapMan bin assignment (PLAZA 5.0)
Identifier: 17.1.3.1.11
Parent bin: Protein biosynthesis > ribosome biogenesis > small ribosomal subunit (SSU) > SSU proteome

Genes assigned to this bin (2):
- FvH4_2g15610
- FvH4_5g03060
